A KEGG organism pathway
Organism: Coregonus clupeaformis (lake whitefish) (Eukaryotes > Animals > Fishes > other Teleostei)
Genes are placed on KEGG's reference pathway by orthology. The organism may not use every step.

Interactions and regulation (reference wiring, genes placed by orthology):
- 121542563 [ELF1_2_4] induces expression of casp7/121572061 [CASP7]/121583361 [CASP7].
- eif2ak3 activates atf4b/atf4a/121569728 [ATF4].
- atf4b/atf4a/121569728 [ATF4] inhibits and represses expression of xiap/121539527 [XIAP].
- xiap/121539527 [XIAP] inhibits casp7/121572061 [CASP7]/121583361 [CASP7].
- casp7/121572061 [CASP7]/121583361 [CASP7] inhibits 121576429 [EGD1]/121580548 [EGD1]/121582155 [EGD1], lmnb1/lmnl3/121534125 [LMNB], 121539377 [EIF5] and parp1.
- 121552217 [HTRA2] inhibits xiap/121539527 [XIAP].
- casp10 group (casp10, 121535655 [CASP8], 121554909 [CASP8], 121581147 [CASP8]) activates casp7/121572061 [CASP7]/121583361 [CASP7].
- 121535557 [EGFR] group (121535557 [EGFR], 121549646 [EGFR], 121569195 [EGFR], 121581068 [EGFR]) activates kras group (kras, 121551578 [KRAS], 121577009 [KRAS], 123482642 [KRAS]).
- kras group activates 121556391 [BRAF]/123480947 [BRAF].
- 121556391 [BRAF]/123480947 [BRAF] activates mapk1 group (mapk1, 121550334 [ERK], 121584339 [ERK], 123491220 [ERK]).
- The complex of stk3/121556430 [STK3] + sav1/121544580 [SAV1] + lats2 group (lats2, 121548987 [LATS1_2], 121552337 [LATS1_2], 121571694 [LATS1_2]) inhibits and represses expression of xiap/121539527 [XIAP].
- 121542150 [MAP3K5] group (121542150 [MAP3K5], 121548986 [MAP3K5], 121552096 [MAP3K5], 121586874 [MAP3K5]) indirectly activates mapk10 group (mapk10, 121539343 [JNK], 121541973 [JNK], 121544682 [JNK], 121547071 [JNK], 121553311 [JNK], 121568416 [JNK], 121582737 [JNK]).
- mapk10 group activates 121533346 [JUN] group (121533346 [JUN], 121535574 [JUN], 121539880 [JUN], 121573366 [JUN], 121581081 [JUN], 121583151 [JUN]) by phosphorylation.
- atm activates 121534176 [TP63]/121576423 [TP63].
- atr activates 121534176 [TP63]/121576423 [TP63].
- traf6 activates the complex of 121548996 [MAP3K7IP2]/121552425 [MAP3K7IP2] + 121539145 [MAP3K7] group (121539145 [MAP3K7], 121545052 [MAP3K7], 121549021 [MAP3K7], 121552876 [MAP3K7]).
- 121539145 [MAP3K7] group activates 121532559 [MAP2K7]/123481420 [MAP2K7] by phosphorylation.
- 121532559 [MAP2K7]/123481420 [MAP2K7] activates mapk10 group by phosphorylation.

Genes:
- 121576429: transcription factor BTF3 homolog 4 [K01527]
- 121580548: transcription factor BTF3 homolog 4-like [K01527]
- 121582155: transcription factor BTF3 [K01527]
- 121543432: apoptotic protease-activating factor 1 isoform X1 [K02084]
- 121549496: apoptotic protease-activating factor 1-like isoform X1 [K02084]
- traf6 (121546400): TNF receptor-associated factor 6 [K03175; EC 2.3.2.27]
- 121539377: eukaryotic translation initiation factor 5 isoform X1 [K03262]
- 121535557: epidermal growth factor receptor [K04361; EC 2.7.10.1]
- 121549646: melanoma receptor tyrosine-protein kinase isoform X1 [K04361; EC 2.7.10.1]
- 121569195: melanoma receptor tyrosine-protein kinase-like [K04361; EC 2.7.10.1]
- 121581068: epidermal growth factor receptor [K04361; EC 2.7.10.1]
- 121556391: LOW QUALITY PROTEIN: serine/threonine-protein kinase B-raf [K04365; EC 2.7.11.1]
- 123480947: LOW QUALITY PROTEIN: serine/threonine-protein kinase B-raf-like [K04365; EC 2.7.11.1]
- mapk1 (121530742): mitogen-activated protein kinase 1 [K04371; EC 2.7.11.24]
- 121550334: mitogen-activated protein kinase 1 [K04371; EC 2.7.11.24]
- 121584339: mitogen-activated protein kinase 1 [K04371; EC 2.7.11.24]
- 123491220: mitogen-activated protein kinase 1-like [K04371; EC 2.7.11.24]
- atf4b (121550432): activating transcription factor 4b [K04374]
- atf4a (121555875): cyclic AMP-dependent transcription factor ATF-4 isoform X2 [K04374]
- 121569728: cyclic AMP-dependent transcription factor ATF-4 [K04374]
- casp7 (121547151): caspase-7 isoform X1 [K04397; EC 3.4.22.60]
- 121572061: caspase 7 [K04397; EC 3.4.22.60]
- 121583361: caspase 7 [K04397; EC 3.4.22.60]
- 121535655: caspase-8 [K04398; EC 3.4.22.61]
- casp10 (121536756): caspase-8 [K04398; EC 3.4.22.61]
- 121554909: LOW QUALITY PROTEIN: caspase-8 [K04398; EC 3.4.22.61]
- 121581147: caspase-8 [K04398; EC 3.4.22.61]
- 121548996: TGF-beta-activated kinase 1 and MAP3K7-binding protein 2 isoform X1 [K04404]
- 121552425: TGF-beta-activated kinase 1 and MAP3K7-binding protein 2-like isoform X1 [K04404]
- stk3 (121555490): serine/threonine-protein kinase 3 isoform X1 [K04412]
- 121556430: serine/threonine-protein kinase 3 isoform X1 [K04412]
- 121542150: mitogen-activated protein kinase kinase kinase 5-like isoform X1 [K04426; EC 2.7.11.25]
- 121548986: mitogen-activated protein kinase kinase kinase 5-like [K04426; EC 2.7.11.25]
- 121552096: mitogen-activated protein kinase kinase kinase 5 [K04426; EC 2.7.11.25]
- 121586874: mitogen-activated protein kinase kinase kinase 5-like isoform X1 [K04426; EC 2.7.11.25]
- 121539145: mitogen-activated protein kinase kinase kinase 7-like [K04427; EC 2.7.11.25]
- 121545052: mitogen-activated protein kinase kinase kinase 7 [K04427; EC 2.7.11.25]
- 121549021: mitogen-activated protein kinase kinase kinase 7 isoform X1 [K04427; EC 2.7.11.25]
- 121552876: mitogen-activated protein kinase kinase kinase 7-like isoform X1 [K04427; EC 2.7.11.25]
- 121532559: dual specificity mitogen-activated protein kinase kinase 7 isoform X1 [K04431; EC 2.7.12.2]
- 123481420: dual specificity mitogen-activated protein kinase kinase 7-like isoform X1 [K04431; EC 2.7.12.2]
- 121539343: mitogen-activated protein kinase 8 isoform X1 [K04440; EC 2.7.11.24]
- 121541973: mitogen-activated protein kinase 9 [K04440; EC 2.7.11.24]
- 121544682: mitogen-activated protein kinase 9-like isoform X1 [K04440; EC 2.7.11.24]
- 121547071: mitogen-activated protein kinase 8 isoform X1 [K04440; EC 2.7.11.24]
- 121553311: mitogen-activated protein kinase 8 isoform X1 [K04440; EC 2.7.11.24]
- 121568416: mitogen-activated protein kinase 8 isoform X1 [K04440; EC 2.7.11.24]
- mapk10 (121573400): mitogen-activated protein kinase 10 isoform X1 [K04440; EC 2.7.11.24]
- 121582737: mitogen-activated protein kinase 10 isoform X1 [K04440; EC 2.7.11.24]
- 121533346: transcription factor AP-1-like [K04448]
- 121535574: transcription factor AP-1-like [K04448]
- 121539880: transcription factor AP-1-like [K04448]
- 121573366: transcription factor AP-1-like [K04448]
- 121581081: transcription factor AP-1 [K04448]
- 121583151: transcription factor AP-1-like [K04448]
- xiap (121536486): E3 ubiquitin-protein ligase XIAP [K04725; EC 2.3.2.27]
- 121539527: E3 ubiquitin-protein ligase XIAP [K04725; EC 2.3.2.27]
- aifm1 (121573739): apoptosis-inducing factor 1 [K04727; EC 1.-.-.-]
- 121579919: apoptosis-inducing factor 1 [K04727; EC 1.-.-.-]
- atm (121568015): serine-protein kinase ATM isoform X2 [K04728; EC 2.7.11.1]
- tspo (121575070): translocator protein [K05770]
- 121578184: translocator protein [K05770]
- mfn2 (121538236): mitofusin-2 [K06030; EC 3.6.5.-]
- atr (121587440): serine/threonine-protein kinase ATR isoform X1 [K06640; EC 2.7.11.1]
- 121534125: lamin B [K07611]
- lmnb1 (121581999): lamin B [K07611]
- lmnl3 (121582964): lamin B [K07611]
- kras (121532244): GTPase KRas isoform X1 [K07827]
- 121551578: GTPase HRas [K07827]
- 121577009: GTPase KRas isoform X1 [K07827]
- 123482642: GTPase HRas-like [K07827]
- 121552217: serine protease HTRA2, mitochondrial-like [K08669; EC 3.4.21.108]
- 121536759: cytochrome c [K08738]
- 121555055: cytochrome c [K08738]
- 121555893: cytochrome c [K08738]
- 121555915: cytochrome c [K08738]
- 121585650: cytochrome c iso-1/iso-2-like [K08738]
- lats2 (121536889): serine/threonine-protein kinase LATS2 [K08791; EC 2.7.11.1]
- 121548987: serine/threonine-protein kinase LATS1 [K08791; EC 2.7.11.1]
- 121552337: serine/threonine-protein kinase LATS1 [K08791; EC 2.7.11.1]
- 121571694: serine/threonine-protein kinase LATS2 [K08791; EC 2.7.11.1]
- eif2ak3 (121555338): eukaryotic translation initiation factor 2-alpha kinase 3 [K08860; EC 2.7.11.1]
- 121542563: ETS-related transcription factor Elf-2 isoform X1 [K09428]
- 121534176: tumor protein 63-like isoform X1 [K10149]
- 121576423: tumor protein 63 isoform X1 [K10149]
- birc6 (121553180): LOW QUALITY PROTEIN: baculoviral IAP repeat-containing protein 6 [K10586; EC 2.3.2.23]
- 121570187: baculoviral IAP repeat-containing protein 6 (apollon) [K10586; EC 2.3.2.23]
- sav1 (121539102): scaffold protein salvador [K16686]
- 121544580: scaffold protein salvador [K16686]
- 121530877: dynamin-1-like protein isoform X1 [K17065; EC 3.6.5.5]
- 121531630: dynamin-1-like protein isoform X1 [K17065; EC 3.6.5.5]
- 121546242: LOW QUALITY PROTEIN: dynamin-1-like protein [K17065; EC 3.6.5.5]
- 121577056: dynamin-1-like protein isoform X1 [K17065; EC 3.6.5.5]
- parp1 (121548807): poly [ADP-ribose] polymerase 1 [K24070; EC 2.4.2.30]

The pathway described above: Apoptosis - fly - Coregonus clupeaformis (lake whitefish)
KEGG pathway cclu04214
Class: Cellular Processes > Cell growth and death
